A KEGG organism pathway
Organism: Anas platyrhynchos (mallard) (Eukaryotes > Animals > Birds > Anseriformes)
Genes are placed on KEGG's reference pathway by orthology. The organism may not use every step.

[Genes]
* SMARCA5 (101793520): LOW QUALITY PROTEIN: SWI/SNF-related matrix-associated actin-dependent regulator of chromatin subfamily A member 5 [K11654; EC 5.6.2.-]
* BAZ1A (101804991): LOW QUALITY PROTEIN: bromodomain adjacent to zinc finger domain protein 1A [K11655]
* BAZ1B (101804145): tyrosine-protein kinase BAZ1B [K11658]
* BAZ2A (119714611): LOW QUALITY PROTEIN: bromodomain adjacent to zinc finger domain protein 2A [K15224]
* BAZ2B (101789983): bromodomain adjacent to zinc finger domain protein 2B isoform X2 [K26167]
* CHRAC1 (101795150): chromatin accessibility complex protein 1 [K11656]
* POLE3 (101797381): DNA polymerase epsilon subunit 3 [K02326; EC 2.7.7.7]
* RSF1 (101794212): LOW QUALITY PROTEIN: remodeling and spacing factor 1 [K11657]
* SMARCA1 (101800953): probable global transcription activator SNF2L1 isoform X3 [K11727; EC 5.6.2.-]
* BPTF (101797589): nucleosome-remodeling factor subunit BPTF isoform X1 [K11728]
* RBBP4 (119713671): histone-binding protein RBBP4 isoform X1 [K10752]
* RBBP7 (101789827): histone-binding protein RBBP7 isoform X2 [K11659]
* CECR2 (101794614): LOW QUALITY PROTEIN: cat eye syndrome critical region protein 2 [K25830]
* CHD4 (101793648): chromodomain-helicase-DNA-binding protein 4 isoform X1 [K11643; EC 5.6.2.-]
* HDAC2 (101793506): histone deacetylase 2 [K06067; EC 3.5.1.98]
* HDAC1 (119713656): histone deacetylase 1 [K06067; EC 3.5.1.98]
* MBD2 (101790971): methyl-CpG-binding domain protein 2 [K11590]
* MBD3 (101799697): methyl-CpG-binding domain protein 3 isoform X1 [K11591]
* MTA1 (101802199): metastasis-associated protein MTA1 isoform X1 [K11660]
* MTA3 (101795764): metastasis-associated protein MTA3 isoform X1 [K11660]
* MTA2 (119715093): metastasis-associated protein MTA2 [K11660]
* GATAD2A (101791311): transcriptional repressor p66-alpha isoform X1 [K23194]
* GATAD2B (119713806): transcriptional repressor p66-beta [K23194]
* PHF6 (101794320): PHD finger protein 6 isoform X1 [K23310]
* CDK2AP1 (101801769): cyclin-dependent kinase 2-associated protein 1 isoform X2 [K26454]
* SMARCA2 (101790842): probable global transcription activator SNF2L2 isoform X1 [K11647; EC 5.6.2.-]
* SMARCB1 (101795853): SWI/SNF-related matrix-associated actin-dependent regulator of chromatin subfamily B member 1 [K11648]
* SMARCC1 (101798694): LOW QUALITY PROTEIN: SWI/SNF complex subunit SMARCC1 [K11649]
* SMARCC2 (119714627): SWI/SNF complex subunit SMARCC2 isoform X1 [K11649]
* SMARCD1 (101791227): SWI/SNF-related matrix-associated actin-dependent regulator of chromatin subfamily D member 1 isoform X1 [K11650]
* SMARCD3 (101792542): SWI/SNF-related matrix-associated actin-dependent regulator of chromatin subfamily D member 3 isoform X4 [K11650]
* SMARCD2 (113839951): SWI/SNF-related matrix-associated actin-dependent regulator of chromatin subfamily D member 2 [K11650]
* SMARCD3 (119713055): SWI/SNF-related matrix-associated actin-dependent regulator of chromatin subfamily D member 3 [K11650]
* SMARCE1 (101790183): SWI/SNF-related matrix-associated actin-dependent regulator of chromatin subfamily E member 1 isoform X1 [K11651]
* ACTB (101800437): actin, cytoplasmic 1 [K05692]
* ACTG1 (119713181): LOW QUALITY PROTEIN: actin, cytoplasmic 2 [K05692]
* 101792739: actin, cytoplasmic type 5 [K05692]
* ACTL6A (101799691): actin-like protein 6A [K11340]
* BCL7B (101803760): B-cell CLL/lymphoma 7 protein family member B isoform X1 [K25605]
* BCL7A (101803657): B-cell CLL/lymphoma 7 protein family member A isoform X1 [K25605]
* SS18 (101796854): protein SSXT isoform X1 [K15623]
* SS18L1 (101789756): calcium-responsive transactivator isoform X1 [K15623]
* ARID1A (101800167): AT-rich interactive domain-containing protein 1A isoform X1 [K11653]
* ARID1B (101792634): LOW QUALITY PROTEIN: AT-rich interactive domain-containing protein 1B [K11653]
* DPF3 (101802489): LOW QUALITY PROTEIN: zinc finger protein DPF3 [K22198]
* ARID2 (101791630): AT-rich interactive domain-containing protein 2 [K11765]
* PBRM1 (101797921): protein polybromo-1 isoform X8 [K11757]
* BRD7 (101793901): bromodomain-containing protein 7 [K11723]
* PHF10 (101798257): PHD finger protein 10 isoform X1 [K22197]
* BRD9 (101791660): bromodomain-containing protein 9 isoform X1 [K22184]
* BICRAL (101797157): BRD4-interacting chromatin-remodeling complex-associated protein-like isoform X1 [K25613]
* INO80 (101792013): chromatin-remodeling ATPase INO80 [K11665; EC 5.6.2.-]
* INO80B (119716909): INO80 complex subunit B [K11666]
* INO80C (101791066): INO80 complex subunit C isoform X1 [K11667]
* INO80D (101804811): INO80 complex subunit D [K11668]
* NFRKB (101797167): nuclear factor related to kappa-B-binding protein isoform X1 [K11671]
* MCRS1 (119714714): LOW QUALITY PROTEIN: microspherule protein 1 [K11674]
* UCHL5 (101804004): ubiquitin carboxyl-terminal hydrolase isozyme L5 [K05610; EC 3.4.19.12]
* RUVBL1 (101789515): ruvB-like 1 [K04499; EC 5.6.2.4]
* ACTR5 (101791086): actin-related protein 5 [K11672]
* ACTR8 (101790990): actin-related protein 8 isoform X1 [K11673]
* YY1 (101803236): transcriptional repressor protein YY1 [K09201]
* DMAP1 (101797501): DNA methyltransferase 1-associated protein 1 [K11324]
* YEATS4 (101789622): YEATS domain-containing protein 4 [K11341]
* VPS72 (113839895): LOW QUALITY PROTEIN: vacuolar protein sorting-associated protein 72 homolog [K11664]
* H2AZ1 (101790248): histone H2A.Z [K11251]
* MACROH2A2 (101797202): core histone macro-H2A.2 [K11251]
* MACROH2A1 (101795967): core histone macro-H2A.1 isoform X1 [K11251]
* 101798364: histone H2A isoform X2 [K11251]
* 101793815: histone H2A [K11251]
* 101794722: histone H2A-IV [K11251]
* 101794184: histone H2A-IV [K11251]
* 101795121: histone H2A type 2-C [K11251]
* 101796281: histone H2A.J [K11251]
* 101798172: histone H2A-IV [K11251]
* 110351440: histone H2A-IV [K11251]
* H2AX (113839842): histone H2A [K11251]
* 113842443: late histone H2A.2.2-like [K11251]
* 113843060: histone H2A [K11251]
* 113843058: histone H2A-IV [K11251]
* H2AZ2 (119713460): histone H2A.V [K11251]
* ACTR6 (113840716): actin-related protein 6 [K11662]
* EP400 (101798137): LOW QUALITY PROTEIN: E1A-binding protein p400 [K11320; EC 5.6.2.-]
* TRRAP (101789536): LOW QUALITY PROTEIN: transformation/transcription domain-associated protein [K08874]
* MORF4L1 (101803020): mortality factor 4-like protein 1 isoform X1 [K11339]
* MRGBP (101800845): MRG/MORF4L-binding protein [K11343]
* ING3 (101794723): inhibitor of growth protein 3 isoform X1 [K11319]
* EPC1 (101791951): enhancer of polycomb homolog 1 isoform X5 [K11322]
* EPC2 (101804399): enhancer of polycomb homolog 2 isoform X1 [K11322]
* MEAF6 (101791185): chromatin modification-related protein MEAF6 isoform X1 [K11344]

This pathway is ATP-dependent chromatin remodeling - Anas platyrhynchos (mallard).
KEGG pathway apla03082
Class: Genetic Information Processing > Chromosome
